Photosystem I in Mangrovivirga cuniculi R1DC9

Genome GCF_005166025.1 (Bacteroidota); 2 of 17 orthologous groups present.

- Ycf3, Photosystem I assembly protein Ycf3, contains TPR repeats (COG5713): DCC35_RS05945 (WP_175402731.1, 405 aa), DCC35_RS06875 (WP_137090084.1, 182 aa)
- Ycf37, Photosystem I assembly protein Ycf37, contains TPR repeats (COG5714): DCC35_RS04720 (WP_137089703.1, 214 aa)
Not found in this genome: PsaA (COG5701), PsaB (COG5702), PsaC (COG5703), PsaD (COG5704), PsaE (COG5705), PsaF (COG5706), PsaI (COG5707), PsaJ (COG5708), PsaK (COG5709), PsaL (COG5710), PsaM (COG5711), Ycf4 (COG5712), Ycf33 (COG5715), LHCA5 (COG5743), PsaX (COG5745)
